One subsystem of 1871336.13 (emmamglass/ProbioticsAndWomensHealth), a genome-scale metabolic model of Criibacterium bergeronii: 6 reactions and 8 genes.
The model file names no subsystems; reactions are grouped by the subsystem or pathway that their identifiers have in BiGG, VMH, KEGG or MetaCyc, so a group may be only a fragment of its pathway.
The model names genes by KEGG entries, such as acf:AciM339_1462. These are probably homologs, not this organism's own genes.

1. 5-Formiminotetrahydrofolate:L-glutamate N-formiminotransferase, EC 2.1.2.5
   5-Formiminotetrahydrofolate + L-Glutamate ⇌ N-Formimino-L-glutamate + Tetrahydrofolate  (cytosol)
   Genes: acf:AciM339_1462 or spoa:EQM13_04095

2. L-Histidine Ammonia-Lyase (Urocanate-Forming), EC 4.3.1.3
   L-Histidine → Urocanate + NH3  (cytosol)
   Genes: ccoh:SAMEA4530647_1991

3. 4,5-Dihydro-4-oxo-5-imidazolepropanoate hydro-lyase, EC 4.2.1.49
   4-Imidazolone-5-propanoate ⇌ H2O + Urocanate  (cytosol)
   Genes: tphg:FUT81_10495

4. Imidazole acetaldehyde:NAD+ oxidoreductase, EC 1.2.1.3
   Imidazole acetaldehyde + H2O + NAD ⇌ 4-Imidazoleacetate + NADH + 2 H+  (cytosol)
   Genes: cdy:F3K33_03985

5. 4-imidazolone-5-propanoate amidohydrolase, EC 3.5.2.7
   H2O + 4-Imidazolone-5-propanoate → N-Formimino-L-glutamate  (cytosol)
   Genes: ctet:BN906_02530

6. HISTIDPHOS-RXN, EC 3.1.3.15
   L-histidinol-phosphate + H2O → L-Histidinol + Phosphate  (cytosol)
   Genes: bpj:B2904_orf474 or cbv:U729_2281

Subsystem: Histidine metabolism